Organism: Terriglobus roseus DSM 18391, genome GCF_000265425.1 (Acidobacteriota); 1 of 2 orthologous groups of one pathway present.

- AceB, Malate synthase (COG2225; EC 2.3.3.9): TERRO_RS10305 (WP_014785939.1, 529 aa), TERRO_RS12075 (WP_245536079.1, 479 aa), TERRO_RS23660 (WP_245536078.1, 57 aa)
  glyoxylate + acetyl-CoA + H2O = (S)-malate + CoA + H(+)
Not found in this genome: AceA (COG2224)

Pathway or system: TCA cycle, glyoxylate bypass.
